Pathway: Lipoic acid metabolism - Marinicellulosiphila megalodicopiae
KEGG pathway mmeg00785
Organism: Marinicellulosiphila megalodicopiae (Prokaryotes > Bacteria > other Gammaproteobacteria > Marinicellulosiphila)
Genes are placed on KEGG's reference pathway by orthology. The organism may not use every step.
Only part of this genome's gene assignments is listed here.
Class: Metabolism > Metabolism of cofactors and vitamins

[Lipoic acid biosynthesis, plants and bacteria, octanoyl-ACP => dihydrolipoyl-E2/H (module M00881, complete in this genome)]
1. Octanoyl-[acp] => [Lipoyl-carrier protein E2]-N6-octanoyl-L-lysine. Octanoyl-[acp] + Lipoyl-carrier protein E2 <=> [Lipoyl-carrier protein E2]-N6-octanoyl-L-lysine + Acyl-carrier protein (R12427, EC 2.3.1.181). Catalysed by lipoyl(octanoyl) transferase: TYM08_P0289.
2. [Lipoyl-carrier protein E2]-N6-octanoyl-L-lysine => Enzyme N6-(dihydrolipoyl)lysine. Reaction R12423.
3. From the substrate of step 1: Octanoyl-[acp] => [Glycine cleavage system H]-N6-octanoyl-L-lysine. Octanoyl-[acp] + Glycine cleavage system H <=> [Glycine cleavage system H]-N6-octanoyl-L-lysine + Acyl-carrier protein (R12428, EC 2.3.1.181). Catalysed by lipoyl(octanoyl) transferase: TYM08_P0289.
4. [Glycine cleavage system H]-N6-octanoyl-L-lysine => Dihydrolipoylprotein. Reaction R12424.

[Further reactions]
  Pyruvate + Thiamin diphosphate => 2-(alpha-Hydroxyethyl)thiamine diphosphate. Pyruvate + Thiamin diphosphate <=> 2-(alpha-Hydroxyethyl)thiamine diphosphate + CO2 (R00014, EC 1.2.4.1). Catalysed by pyruvate dehydrogenase E1 component: TYM08_P2323.
  2-(alpha-Hydroxyethyl)thiamine diphosphate + Enzyme N6-(lipoyl)lysine <=> [Dihydrolipoyllysine-residue acetyltransferase] S-acetyldihydrolipoyllysine + Thiamin diphosphate (R03270, EC 1.2.4.1). Catalysed by pyruvate dehydrogenase E1 component: TYM08_P2323.
  2-Oxoglutarate + Thiamin diphosphate => 3-Carboxy-1-hydroxypropyl-ThPP. 2-Oxoglutarate + Thiamin diphosphate <=> 3-Carboxy-1-hydroxypropyl-ThPP + CO2 (R00621, EC 1.2.4.2). Catalysed by 2-oxoglutarate dehydrogenase E1 component: TYM08_P2877.
  3-Carboxy-1-hydroxypropyl-ThPP + Enzyme N6-(lipoyl)lysine <=> [Dihydrolipoyllysine-residue succinyltransferase] S-succinyldihydrolipoyllysine + Thiamin diphosphate (R03316, EC 1.2.4.2). Catalysed by 2-oxoglutarate dehydrogenase E1 component: TYM08_P2877.

[Other genes on the map]
  TYM08_P0991: glycine cleavage system H protein [K02437]

[Modules complete in this genome]
  Lipoic acid biosynthesis, plants and bacteria, octanoyl-ACP => dihydrolipoyl-E2/H (M00881)
